Coenzyme A biosynthesis in Streptohalobacillus salinus

Class: Cofactor biosynthesis. Proteins placed by automatic annotation (unreviewed entries).

Sub-pathway: CoA from (R)-pantothenate
Step 1 of 5: pantothenate kinase (EC 2.7.1.33). Genes: coaX (DES38_1129, A0A2V3W2Y0)
  (R)-pantothenate + ATP = (R)-4'-phosphopantothenate + ADP + H(+) [RHEA:16373]
Step 3 of 5: phosphopantothenoylcysteine decarboxylase (EC 4.1.1.36); phosphopantothenate--cysteine ligase (CTP) (EC 6.3.2.5). Genes: coaBC (DES38_102160, A0A2V3WFQ4)
  N-[(R)-4-phosphopantothenoyl]-L-cysteine + H(+) = (R)-4'-phosphopantetheine + CO2 [RHEA:16793]
  (R)-4'-phosphopantothenate + L-cysteine + CTP = N-[(R)-4-phosphopantothenoyl]-L-cysteine + CMP + diphosphate + H(+) [RHEA:19397]
Step 4 of 5: pantetheine-phosphate adenylyltransferase (EC 2.7.7.3). Genes: coaD (DES38_102207, A0A2V3WDM5)
  (R)-4'-phosphopantetheine + ATP + H(+) = 3'-dephospho-CoA + diphosphate [RHEA:19801]
Step 5 of 5: dephospho-CoA kinase (EC 2.7.1.24). Genes: coaE (DES38_108105, A0A2V3WA38)
  3'-dephospho-CoA + ATP = ADP + CoA + H(+) [RHEA:18245]
